Photosynthesis > photophosphorylation > photosystem II > assembly > HCF244-OHP assembly factor complex > component OHP1
Vanilla planifolia, MapMan bin assignment (PLAZA 5.0)

Identifier: 1.1.1.3.7.2
Parent bin: Photosynthesis > photophosphorylation > photosystem II > assembly > HCF244-OHP assembly factor complex

Genes assigned to this bin (1):
- HPP92_019240
